1777.3 (emmamglass/ProbioticsAndWomensHealth): phytyl diphosphate biosynthesis
Organism: Mycobacterium gastri
3 reactions and 1 gene.
The model file names no subsystems; reactions are grouped by the subsystem or pathway that their identifiers have in BiGG, VMH, KEGG or MetaCyc, so a group may be only a fragment of its pathway.
Gene identifiers with a prefix, such as amv:ACMV_18910, appear to be sequence matches in KEGG and can belong to other species.

reaction | equation | compartment | EC | gene rule | PMID
RXN-7658 | NADPH + H+ + Geranylgeranyl diphosphate ⇌ Dihydrogeranylgeranyl diphosphate + NADP | cytosol | 1.3.1.- | amv:ACMV_18910 | -
RXN-7659 | NADPH + H+ + Dihydrogeranylgeranyl diphosphate ⇌ NADP + Tetrahydrogeranylgeranyl diphosphate | cytosol | 1.3.1.- | amv:ACMV_18910 | -
RXN-7660 | Tetrahydrogeranylgeranyl diphosphate + NADPH + H+ ⇌ Phytyl diphosphate + NADP | cytosol | 1.3.1.- | amv:ACMV_18910 | -